Organism: Deefgea piscis. Proteins placed by automatic annotation (unreviewed entries).

Member: aconitate hydratase (EC 4.2.1.3); 2-methylisocitrate dehydratase (EC 4.2.1.99). Genes: acnB (HQN60_13505, A0A6M8SVN1)
  citrate = D-threo-isocitrate [RHEA:10336]
  (2S,3R)-3-hydroxybutane-1,2,3-tricarboxylate = 2-methyl-cis-aconitate + H2O [RHEA:17941]

Pathway: propanoate degradation (organic acid metabolism) in Deefgea piscis.
